FGF19
Organism: Homo sapiens
Modification: phosphorylation
Evidence: text mining, prediction, high-throughput screens or automatic expansion of pathway diagrams; not curated as such by hand; the effect may be indirect
Protein name: Fibroblast growth factor 19

Proteins and sites reported downstream:
1. EIF4B: Ser422 [REACH; PMID 21436455]
2. MAPK1: Tyr205 [Sparser; PMID 28508871]
3. MAPK3: Thr202 [Sparser; PMID 28508871]; Tyr204 [Sparser; PMID 28508871]
4. NR0B2: Ser26 [REACH; PMID 21130162]; Thr55 [REACH, Sparser; PMID 26634251, 29416063, 30521806]